Lnx1
Organism: Mus musculus (translated from human by orthology)
Evidence: text mining, prediction, high-throughput screens or automatic expansion of pathway diagrams; not curated as such by hand
Identifier: O70263
Protein name: E3 ubiquitin-protein ligase LNX

Text-mined or predicted regulation:
- Ar (Androgen receptor) regulates transcription of Lnx1 [HTRIdb, ReMap, DoRothEA confidence D; PMID 20610535]
- Transcription factors without a cited paper, each regulates transcription of Lnx1: Batf, Bcl11a, Cdx2, Ebf1, Elf3, Erg, Esrra, Etv1, Foxo1, Mef2a, Nfe2l1, Nfic, Nr3c1, Nr4a1, Pax8, Pgr, Runx2, Snai2, Sox9, Tcf12, Tfap4, Znf750 [ReMap, DoRothEA confidence D]; Cebpa, Foxa1, Foxp1, Vdr [PAZAR, ReMap, DoRothEA confidence B]; Ctcf, Esr1, Fos, Gata3, Hnf4a, Prdm14, Spi1, Stat1, Tal1, Tfap2c [PAZAR, DoRothEA confidence D]; Gata2 [ARACNe-GTEx, PAZAR, DoRothEA confidence D]; Hoxb13 [JASPAR, ReMap, DoRothEA confidence C]; Tcf4 [HOCOMOCO, ReMap, DoRothEA confidence C]